# Citrate cycle (TCA cycle) - Acidaminococcus timonensis
KEGG pathway atio00020
Organism: Acidaminococcus timonensis (Prokaryotes > Bacteria > other Bacillota > Acidaminococcus)
Projected from a reference pathway through KEGG orthologs, so not all of it need apply to this organism.
Only part of this genome's gene assignments is listed here.
Class: Metabolism > Carbohydrate metabolism

[Reactions]
- Fumarate <=> (S)-Malate. (S)-Malate <=> Fumarate + H2O (R01082, EC 4.2.1.2). Catalysed by fumarate hydratase, class II: fumC (ACFWTX_05905).
- Pyruvate <=> Acetyl-CoA. 2 Reduced ferredoxin + Acetyl-CoA + CO2 + 2 H+ <=> 2 Oxidized ferredoxin + Pyruvate + CoA (R01196, EC 1.2.7.1). Catalysed by pyruvate-ferredoxin/flavodoxin oxidoreductase: nifJ (ACFWTX_08055).

[Modules complete in this genome]
- Pyruvate oxidation, pyruvate => acetyl-CoA (M00307)
